A KEGG organism pathway
Organism: Bombus vancouverensis nearcticus (Eukaryotes > Animals > Insects > Hymenoptera)
Genes are placed on KEGG's reference pathway by orthology. The organism may not use every step.

[Reaction sequence 1]
1. D-Galactose <=> alpha-D-Galactose (R10619, EC 5.1.3.3). Catalysed by aldose 1-epimerase: 117156731, 117156792, 117165476.
2. alpha-D-Galactose => alpha-D-Galactose 1-phosphate. ATP + alpha-D-Galactose <=> ADP + alpha-D-Galactose 1-phosphate (R01092, EC 2.7.1.6). Catalysed by galactokinase: 117160632.
3. alpha-D-Galactose 1-phosphate + UDP-glucose <=> UDP-alpha-D-galactose + D-Glucose 1-phosphate. UDP-glucose + alpha-D-Galactose 1-phosphate <=> D-Glucose 1-phosphate + UDP-alpha-D-galactose (R00955, EC 2.7.7.12). Catalysed by UDPglucose--hexose-1-phosphate uridylyltransferase: Galt (117164622), 117164680.
4. UDP-alpha-D-galactose <=> UDP-glucose. UDP-glucose <=> UDP-alpha-D-galactose (R00291, EC 5.1.3.2). Catalysed by UDP-glucose 4-epimerase: 117158497, Gale (117164916).

[Further reactions]
D-Galactose <=> Galactitol. D-Galactose + NADH + H+ <=> Galactitol + NAD+ (R01093, EC 1.1.1.21). Catalysed by aldehyde reductase: 117164404, 117164406, 117164407.
D-Tagatose 6-phosphate <=> D-Tagatose 1,6-bisphosphate. D-Tagatose 6-phosphate + ATP <=> D-Tagatose 1,6-bisphosphate + ADP (R03236, EC 2.7.1.11). Catalysed by 6-phosphofructokinase 1: Pfk (117158408).
D-Tagatose 6-phosphate <=> D-Tagatose 1,6-bisphosphate. CTP + D-Tagatose 6-phosphate <=> CDP + D-Tagatose 1,6-bisphosphate (R03237, EC 2.7.1.11). Catalysed by 6-phosphofructokinase 1: Pfk.
D-Tagatose 6-phosphate <=> D-Tagatose 1,6-bisphosphate. UTP + D-Tagatose 6-phosphate <=> UDP + D-Tagatose 1,6-bisphosphate (R03238, EC 2.7.1.11). Catalysed by 6-phosphofructokinase 1: Pfk.
D-Tagatose 6-phosphate <=> D-Tagatose 1,6-bisphosphate. ITP + D-Tagatose 6-phosphate <=> IDP + D-Tagatose 1,6-bisphosphate (R03239, EC 2.7.1.11). Catalysed by 6-phosphofructokinase 1: Pfk.
D-Galactose <=> Galactitol. D-Galactose + NADPH + H+ <=> Galactitol + NADP+ (R01095, EC 1.1.1.21). Catalysed by aldehyde reductase: 117164404, 117164406, 117164407.
Lactose => alpha-D-Glucose + D-Galactose. Lactose + H2O <=> alpha-D-Glucose + D-Galactose (R01678, EC 3.2.1.23). Catalysed by beta-galactosidase: 117163425.
alpha-D-Glucose <=> alpha-D-Glucose 6-phosphate. ATP + alpha-D-Glucose <=> ADP + alpha-D-Glucose 6-phosphate (R01786, EC 2.7.1.1). Catalysed by hexokinase: 117155916, Hex-A (117157390).
Sucrose => D-Glucose + D-Fructose. Sucrose + H2O <=> D-Fructose + D-Glucose (R00801, EC 3.2.1.20). Catalysed by alpha-glucosidase: 117161970, 117161994, 117162243, Hbg3 (117166765); lysosomal alpha-glucosidase: 117162501.
D-Glucose 1-phosphate <=> UDP-glucose. UTP + D-Glucose 1-phosphate <=> Diphosphate + UDP-glucose (R00289, EC 2.7.7.9). Catalysed by UTP--glucose-1-phosphate uridylyltransferase: UGP (117154601).
D-Glucose 1-phosphate <=> alpha-D-Glucose 6-phosphate (R00959, EC 5.4.2.2). Catalysed by phosphoglucomutase: Pgm1 (117157290); phosphoglucomutase / phosphopentomutase: Pgm2a (117156048).

This pathway is Galactose metabolism - Bombus vancouverensis nearcticus.
KEGG pathway bvan00052
Class: Metabolism > Carbohydrate metabolism

[Modules complete in this genome]
Galactose degradation, Leloir pathway, galactose => alpha-D-glucose-1P (M00632)
UDP-Gal biosynthesis, Gal => UDP-Gal (M00554)
